Murein Recycling in Jonesia denitrificans DSM 20603
Subsystem of EMBL GEMs Jonesia denitrificans DSM 20603, a genome-scale metabolic model of Jonesia denitrificans DSM 20603. It holds 3 reactions and 1 gene.
The model file names no subsystems; reactions are grouped by the subsystem or pathway that their identifiers have in BiGG, VMH, KEGG or MetaCyc, so a group may be only a fragment of its pathway.

1. Murein D,D-endopeptidase (murein5px4p) (periplasm) (MDDEP3pp)
   H2O + Two disacharide linked murein units, pentapeptide crosslinked tetrapeptide (A2pm->D-ala) (middle of chain) -> Two linked disacharide pentapeptide and tetrapeptide murein units (uncrosslinked, middle of chain)  (periplasm)
   Genes: WP_015772373.1

2. Murein lytic transglycosylase (murein4p4p) (periplasm) (MLTGY1pp)
   Two linked disacharide tetrapeptide murein units (uncrosslinked, middle of chain) -> 2 N-Acetyl-D-glucosamine(anhydrous)N-Acetylmuramyl-tetrapeptide  (periplasm)

3. N-Acetyl-D-glucosamine(anhydrous)N-Acetylmuramyl-tetrapeptide amidase (periplasm) (AGM4PApp)
   N-Acetyl-D-glucosamine(anhydrous)N-Acetylmuramyl-tetrapeptide + H2O -> L-alanine-D-glutamate-meso-2,6-diaminoheptanedioate-D-alanine + N-Acetyl-D-glucosamine(anhydrous)N-Acetylmuramic acid  (periplasm)